Glycine, serine and threonine metabolism - Brucella suis 1330
KEGG pathway bms00260
Organism: Brucella suis 1330 (Prokaryotes > Bacteria > Alphaproteobacteria > Brucella)
Derived from the reference map by orthology, which does not show that the pathway is active here.
Class: Metabolism > Amino acid metabolism

Serine is derived from 3-phospho-D-glycerate, an intermediate of glycolysis, and glycine is derived from serine. Threonine is an essential amino acid, which animals cannot synthesize. In bacteria and plants, threonine is derived from aspartate.

## Threonine biosynthesis, aspartate => homoserine => threonine (module M00018, complete in this genome)
1. L-Aspartate => 4-Phospho-L-aspartate. ATP + L-Aspartate <=> ADP + 4-Phospho-L-aspartate (R00480, EC 2.7.2.4). Catalysed by aspartate kinase: aspartate kinase (BR1871).
2. 4-Phospho-L-aspartate => L-Aspartate 4-semialdehyde. L-Aspartate 4-semialdehyde + Orthophosphate + NADP+ <=> 4-Phospho-L-aspartate + NADPH + H+ (R02291, EC 1.2.1.11). Catalysed by aspartate-semialdehyde dehydrogenase: asd (BRA0887).
3. L-Aspartate 4-semialdehyde <=> L-Homoserine. L-Homoserine + NAD+ <=> L-Aspartate 4-semialdehyde + NADH + H+ (R01773, EC 1.1.1.3). Catalysed by homoserine dehydrogenase: hom (BR1274). Alternatively: L-Homoserine + NADP+ <=> L-Aspartate 4-semialdehyde + NADPH + H+ (R01775, EC 1.1.1.3). Catalysed by homoserine dehydrogenase: hom.
4. L-Homoserine => O-Phospho-L-homoserine. ATP + L-Homoserine <=> ADP + O-Phospho-L-homoserine (R01771, EC 2.7.1.39). Catalysed by homoserine kinase type II: thrB (BR0476).
5. O-Phospho-L-homoserine => L-Threonine. O-Phospho-L-homoserine + H2O <=> L-Threonine + Orthophosphate (R01466, EC 4.2.3.1). Catalysed by threonine synthase: thrC (BR0484).

## Serine biosynthesis, glycerate-3P => serine (module M00020, complete in this genome)
1. 3-Phospho-D-glycerate <=> 3-Phosphonooxypyruvate. 3-Phospho-D-glycerate + NAD+ <=> 3-Phosphonooxypyruvate + NADH + H+ (R01513, EC 1.1.1.95). Catalysed by D-3-phosphoglycerate dehydrogenase / 2-oxoglutarate reductase: serA-1 (BR1685), serA-2 (BRA0453).
2. 3-Phosphonooxypyruvate <=> O-Phospho-L-serine. O-Phospho-L-serine + 2-Oxoglutarate <=> 3-Phosphonooxypyruvate + L-Glutamate (R04173, EC 2.6.1.52). Catalysed by phosphoserine aminotransferase: serC (BR1687).
3. O-Phospho-L-serine => L-Serine. O-Phospho-L-serine + H2O <=> L-Serine + Orthophosphate (R00582, EC 3.1.3.3). Catalysed by phosphoserine phosphatase: serB (BR1391).

## Betaine biosynthesis, choline => betaine (module M00555, complete in this genome)
1. Choline => Betaine aldehyde. Choline + Acceptor <=> Betaine aldehyde + Reduced acceptor (R01025, EC 1.1.99.1). Catalysed by choline dehydrogenase: betA (BR0553).
2. Betaine aldehyde => Betaine. Betaine aldehyde + NAD+ + H2O <=> Betaine + NADH + 2 H+ (R02565, EC 1.2.1.8). Catalysed by betaine-aldehyde dehydrogenase: betB (BR0552). Alternatively: Betaine aldehyde + NADP+ + H2O <=> Betaine + NADPH + 2 H+ (R02566, EC 1.2.1.8). Catalysed by betaine-aldehyde dehydrogenase: betB.

## Glycine cleavage system (module M00621, complete in this genome)
1. Glycine + Lipoylprotein <=> [Protein]-S8-aminomethyldihydrolipoyllysine + CO2 (R03425, EC 1.4.4.2). Catalysed by glycine cleavage system P protein (glycine dehydrogenase): gcvP (BRA0725).
2. [Protein]-S8-aminomethyldihydrolipoyllysine + Tetrahydrofolate <=> Dihydrolipoylprotein + 5,10-Methylenetetrahydrofolate + Ammonia (R04125, EC 2.1.2.10). Catalysed by glycine cleavage system T protein (aminomethyltransferase): gcvT (BRA0727).
3. Dihydrolipoylprotein => Lipoylprotein. Dihydrolipoylprotein + NAD+ <=> Lipoylprotein + NADH + H+ (R03815, EC 1.8.1.4). Catalysed by dihydrolipoyl dehydrogenase: lpdA-1 (BR1126), lpdA-2 (BR1918), lpdA-3 (BRA0527).
4. From the substrate of step 2: Glycine + Tetrahydrofolate => Ammonia + 5,10-Methylenetetrahydrofolate. Glycine + Tetrahydrofolate + NAD+ <=> 5,10-Methylenetetrahydrofolate + Ammonia + CO2 + NADH + H+ (R01221, EC 1.4.1.27). Catalysed by glycine cleavage system P protein (glycine dehydrogenase): gcvP; dihydrolipoyl dehydrogenase: lpdA-1, lpdA-2, lpdA-3; glycine cleavage system T protein (aminomethyltransferase): gcvT; glycine cleavage system H protein: gcvH (BRA0726).

## Betaine degradation, bacteria, betaine => pyruvate (module M00975, partly present)
1. Betaine => N,N-Dimethylglycine. Betaine + NADH + H+ + Oxygen <=> N,N-Dimethylglycine + NAD+ + Formaldehyde + H2O (R13016, EC 1.14.13.251). Catalysed by glycine betaine monooxygenase A: BR1461; glycine betaine monooxygenase B: BR1462.
2. N,N-Dimethylglycine => Sarcosine. Reaction R01564 or R01565 or R13028. No gene is listed for this step.
3. Sarcosine => Glycine. Sarcosine + H2O + Oxygen <=> Glycine + Formaldehyde + Hydrogen peroxide (R00610, EC 1.5.3.1). Catalysed by sarcosine oxidase, subunit alpha: soxA (BR0231); sarcosine oxidase, subunit beta: soxB (BR0229); sarcosine oxidase, subunit delta: soxD (BR0230); sarcosine oxidase, subunit gamma: soxG (BR0232). Alternatively: Sarcosine + Tetrahydrofolate + Oxygen <=> Glycine + 5,10-Methylenetetrahydrofolate + Hydrogen peroxide (R12967, EC 1.5.3.24). Catalysed by sarcosine oxidase, subunit alpha: soxA; sarcosine oxidase, subunit beta: soxB; sarcosine oxidase, subunit delta: soxD; sarcosine oxidase, subunit gamma: soxG.
4. Glycine <=> L-Serine. 5,10-Methylenetetrahydrofolate + Glycine + H2O <=> Tetrahydrofolate + L-Serine (R00945, EC 2.1.2.1). Catalysed by glycine hydroxymethyltransferase: glyA (BR0765).
5. L-Serine => Pyruvate. L-Serine <=> Pyruvate + Ammonia (R00220, EC 4.3.1.17, 4.3.1.19). Catalysed by L-serine dehydratase: sda (BR1175); threonine dehydratase: threonine dehydratase (BR1051).

## Further reactions
  L-Threonine <=> Glycine. L-Threonine <=> Glycine + Acetaldehyde (R00751, EC 4.1.2.48). Catalysed by threonine aldolase: BRA0052.
  Glycine => 5-Aminolevulinate. Succinyl-CoA + Glycine <=> 5-Aminolevulinate + CoA + CO2 (R00830, EC 2.3.1.37). Catalysed by 5-aminolevulinate synthase: hemA (BR0319).
  Glycine <=> L-Allothreonine. L-Allothreonine <=> Glycine + Acetaldehyde (R06171, EC 4.1.2.48). Catalysed by threonine aldolase: BRA0052.
  L-Threonine => 2-Oxobutanoate. L-Threonine <=> 2-Oxobutanoate + Ammonia (R00996, EC 4.3.1.19). Catalysed by threonine dehydratase: threonine dehydratase.
  L-Serine => Phosphatidylserine. CDP-diacylglycerol + L-Serine <=> CMP + Phosphatidylserine (R01800, EC 2.7.8.8). Catalysed by CDP-diacylglycerol---serine O-phosphatidyltransferase: pssA (BR0444).
  L-Serine => L-Tryptophan. L-Serine + Indoleglycerol phosphate <=> L-Tryptophan + D-Glyceraldehyde 3-phosphate + H2O (R02722, EC 4.2.1.20). Catalysed by tryptophan synthase alpha chain: trpA (BR2108); tryptophan synthase beta chain: trpB (BR2110).
  D-Glycerate <=> Hydroxypyruvate. D-Glycerate + NAD+ <=> Hydroxypyruvate + NADH + H+ (R01388, EC 1.1.1.81). Catalysed by glyoxylate/hydroxypyruvate reductase: BR0005.
  D-Glycerate <=> Hydroxypyruvate. D-Glycerate + NADP+ <=> Hydroxypyruvate + NADPH + H+ (R01392, EC 1.1.1.79, 1.1.1.81). Catalysed by glyoxylate/hydroxypyruvate reductase: BR0005.
  D-Glycerate => 2-Phospho-D-glycerate. D-Glycerate + ATP <=> 2-Phospho-D-glycerate + ADP (R08572, EC 2.7.1.165). Catalysed by glycerate 2-kinase: BR0355.
  2-Phospho-D-glycerate <=> 3-Phospho-D-glycerate (R01518, EC 5.4.2.11). Catalysed by 2,3-bisphosphoglycerate-dependent phosphoglycerate mutase: gpm (BRA1052).

## Compounds on the reference map, across all species
CO2; Ammonia; Pyruvate; Glycine; Glyoxylate; L-Aspartate; L-Serine; L-Tryptophan; L-Cysteine; Tetrahydrofolate; 2-Oxobutanoate; Choline; 5,10-Methylenetetrahydrofolate; Hydroxypyruvate; L-Threonine; 3-Phospho-D-glycerate; Sarcosine; D-Glycerate; L-Homoserine; Creatine; 5-Aminolevulinate; L-Aspartate 4-semialdehyde; Methylglyoxal; Betaine aldehyde; Guanidinoacetate; 2-Phospho-D-glycerate; Betaine; D-Serine; 1,3-Diaminopropane; O-Phospho-L-serine; N,N-Dimethylglycine; O-Phospho-L-homoserine; [Protein]-S8-aminomethyldihydrolipoyllysine; D-Lombricine; Aminoacetone; Lipoylprotein; L-Cystathionine; Phosphatidylserine; N-Phospho-D-lombricine; Dihydrolipoylprotein; 4-Phospho-L-aspartate; (R)-1-Aminopropan-2-ol; 3-Phosphonooxypyruvate; L-2,4-Diaminobutanoate; L-2-Amino-3-oxobutanoic acid; Hydroxyacetone; L-Allothreonine; Ectoine; N(gamma)-Acetyldiaminobutyrate; 5-Hydroxyectoine; N(alpha)-Acetyl-L-2,4-diaminobutyrate

## Modules complete in this genome
  Serine biosynthesis, glycerate-3P => serine (M00020)
  Threonine biosynthesis, aspartate => homoserine => threonine (M00018)
  Betaine biosynthesis, choline => betaine (M00555)
  Glycine cleavage system (M00621)
